Glycoside Hydrolase family GH123_2

CAZy family.
Mechanism: Retaining e
3D Structure Status: ( β / α ) 8 barrel
Catalytic Nucleophile/Base: carbonyl oxygen of C-2 acetamido group of substrate
Catalytic Proton Donor: Glu
Note: Created after (Sumida et al., 2011) [PMID: 21297160]. Subfamilies established according to both (Moreno Prieto et al., 2024) [PMID:38129294] and (Sumida et al., 2024) [PMID:38730244]. In the latter, group 1 is GH123_4; group 2 is GH123_5; group 3 is GH123_3; group 4 is GH123_2 and group GH123 is GH123_1.

Activities (name, then the residues and bonds around the reacting bond, then the reactant):
EC 3.2.1.53: b-N-acetylgalactosaminidase [bDGalpNAc 1,X alcohol H2O
EC 3.2.1.-: exo-b-1,3-N-acetylgalactosaminidase [bDGalpNAc 1,3 aDGalp 1,4 bDGalp H2O
EC 3.2.1.-: exo-b-1,4-N-acetylgalactosaminidase [bDGalpNAc 1,4 bDGalp 1,4 bDGlcp H2O
Characterized enzymes:
exo-β-N-acetylgalactosaminidase (NgaBl; MT990_12505), EC 3.2.1.-, 3.2.1.- - Bifidobacterium longum subsp. infantis JRPT; GenBank UOG10788.1
exo-β-N-acetylgalactosaminidase (NgaBf; Bfae_31540), EC 3.2.1.-, 3.2.1.- - Brachybacterium faecium DSM 4810; GenBank ACU86914.1; UniProt C7MB27
exo-β-N-acetylgalactosaminidase (NgaLy), EC 3.2.1.-, 3.2.1.- - Lacticaseibacillus yichunensis; GenBank WP_125696777.1; UniProt A0AAT8XUB5; PDB 8K2N
β-N-acetylgalactosaminidase (NaNga) (DUF4091 domain-containing protein), EC 3.2.1.53 - Niabella aurantiaca DSM 17617; GenBank WP_018628640.1; UniProt A0AAJ6N6J1, A0AAT8XUD7; PDB 8P4L, 8Q8H
exo-β-N-acetylgalactosaminidase (NgaP2), EC 3.2.1.-, 3.2.1.- - Paenibacillus sp. TS12; GenBank BEL01682.1; UniProt A0AAT8XUB3; PDB 8K2L, 8K2M